AGORA2 Slackia faecicanis DSM 17537: Glycerophospholipid metabolism (part 2 of 2)
Organism: Slackia faecicanis DSM 17537
141 reactions and 13 genes.

72. isopentadecanoyl-glycerol-3-phosphate O-acyltransferase (G3PATI15), EC 2.3.1.15
   Glycerol 3-phosphate + proton + fa3coa,Iso-C15:0 CoA Isopentadecanoyl-CoA → 1-isopentadecanoyl-sn-glycerol 3-phosphate (13-methyl-tetradecanoyl, iso-C15) + Coenzyme A  (cytosol)
   Genes: Slackia_faecicanis_DSM_17537__.RAST.CDS.287 and Slackia_faecicanis_DSM_17537__.RAST.CDS.372
   MetaNetX MNXR28665

73. isopentadecanoyl-1-acylglycerol-3-phosphate O-acyltransferase (ACOAAGPATI15), EC 2.3.1.51
   1-isopentadecanoyl-sn-glycerol 3-phosphate (13-methyl-tetradecanoyl, iso-C15) + fa3coa,Iso-C15:0 CoA Isopentadecanoyl-CoA → Coenzyme A + proton + 1,2-diisopentadecanoyl-sn-glycerol 3-phosphate (13-methyl-tetradecanoyl, iso-C15)  (cytosol)
   Genes: Slackia_faecicanis_DSM_17537__.RAST.CDS.292
   MetaNetX MNXR28674

74. isopentadecanoyl-phosphatidate cytidylyltransferase (DASYNI15), EC 2.7.7.41
   CTP + proton + 1,2-diisopentadecanoyl-sn-glycerol 3-phosphate (13-methyl-tetradecanoyl, iso-C15) → CDP-1,2-diisopentadecanoylglycerol (13-methyl-tetradecanoyl, iso-C15) + Diphosphate  (cytosol)
   Genes: Slackia_faecicanis_DSM_17537__.RAST.CDS.1158
   MetaNetX MNXR80504

75. isopentadecanoyl-CDPdiacylglycerolsn-glycerol-3-phosphate 3-phosphatidyltransferase (PGSAI15), EC 2.7.8.5
   CDP-1,2-diisopentadecanoylglycerol (13-methyl-tetradecanoyl, iso-C15) + Glycerol 3-phosphate → CMP + proton + Phosphatidylglycerophosphate (13-methyltetradecanoyl, iso-C15)  (cytosol)
   Genes: Slackia_faecicanis_DSM_17537__.RAST.CDS.212 or Slackia_faecicanis_DSM_17537__.RAST.CDS.458
   MetaNetX MNXR28719

76. isohexadecanoyl-glycerol-3-phosphate O-acyltransferase (G3PATI16), EC 2.3.1.15
   Glycerol 3-phosphate + proton + fa6coa,Iso-C16:0 CoA Isohexadecanoyl-CoA → 1-isohexadecanoyl-sn-glycerol 3-phosphate (14-methyl-pentadecanoyl, iso-C16) + Coenzyme A  (cytosol)
   Genes: Slackia_faecicanis_DSM_17537__.RAST.CDS.372 and Slackia_faecicanis_DSM_17537__.RAST.CDS.287
   MetaNetX MNXR28667

77. isohexadecanoyl-1-acylglycerol-3-phosphate O-acyltransferase (ACOAAGPATI16), EC 2.3.1.51
   1-isohexadecanoyl-sn-glycerol 3-phosphate (14-methyl-pentadecanoyl, iso-C16) + fa6coa,Iso-C16:0 CoA Isohexadecanoyl-CoA → Coenzyme A + proton + 1,2-diisohexadecanoyl-sn-glycerol 3-phosphate (14-methyl-pentadecanoyl, iso-C16)  (cytosol)
   Genes: Slackia_faecicanis_DSM_17537__.RAST.CDS.292
   MetaNetX MNXR28676

78. isohexadecanoyl-phosphatidate cytidylyltransferase (DASYNI16), EC 2.7.7.41
   CTP + proton + 1,2-diisohexadecanoyl-sn-glycerol 3-phosphate (14-methyl-pentadecanoyl, iso-C16) → CDP-1,2-diisohexadecanoylglycerol (14-methyl-pentadecanoyl, iso-C16) + Diphosphate  (cytosol)
   Genes: Slackia_faecicanis_DSM_17537__.RAST.CDS.1158
   MetaNetX MNXR80506

79. isohexadecanoyl-CDPdiacylglycerolsn-glycerol-3-phosphate 3-phosphatidyltransferase (PGSAI16), EC 2.7.8.5
   CDP-1,2-diisohexadecanoylglycerol (14-methyl-pentadecanoyl, iso-C16) + Glycerol 3-phosphate → CMP + proton + Phosphatidylglycerophosphate (14-methylpentadecanoyl, iso-C16)  (cytosol)
   Genes: Slackia_faecicanis_DSM_17537__.RAST.CDS.212 or Slackia_faecicanis_DSM_17537__.RAST.CDS.458
   MetaNetX MNXR28721

80. isoheptadecanoyl-glycerol-3-phosphate O-acyltransferase (G3PATI17), EC 2.3.1.15
   Glycerol 3-phosphate + fa11coa, Iso-C17:0 CoA Isoheptadecanoyl-CoA → 1-isoheptadecanoyl-sn-glycerol 3-phosphate (15-methyl-hexadecanoyl, iso-C17) + Coenzyme A  (cytosol)
   Genes: Slackia_faecicanis_DSM_17537__.RAST.CDS.287 and Slackia_faecicanis_DSM_17537__.RAST.CDS.372
   MetaNetX MNXR28662

81. isoheptadecanoyl-1-acylglycerol-3-phosphate O-acyltransferase (ACOAAGPATI17), EC 2.3.1.51
   1-isoheptadecanoyl-sn-glycerol 3-phosphate (15-methyl-hexadecanoyl, iso-C17) + fa11coa, Iso-C17:0 CoA Isoheptadecanoyl-CoA → Coenzyme A + 1,2-diisoheptadecanoyl-sn-glycerol 3-phosphate (15-methyl-hexadecanoyl, iso-C17)  (cytosol)
   Genes: Slackia_faecicanis_DSM_17537__.RAST.CDS.292
   MetaNetX MNXR28672

82. isoheptadecanoyl-phosphatidate cytidylyltransferase (DASYNI17), EC 2.7.7.41
   CTP + proton + 1,2-diisoheptadecanoyl-sn-glycerol 3-phosphate (15-methyl-hexadecanoyl, iso-C17) → CDP-1,2-diisoheptadecanoylglycerol (15-methyl-hexadecanoyl, iso-C17) + Diphosphate  (cytosol)
   Genes: Slackia_faecicanis_DSM_17537__.RAST.CDS.1158
   MetaNetX MNXR80501

83. isoheptadecanoyl-CDPdiacylglycerolsn-glycerol-3-phosphate 3-phosphatidyltransferase (PGSAI17), EC 2.7.8.5
   CDP-1,2-diisoheptadecanoylglycerol (15-methyl-hexadecanoyl, iso-C17) + Glycerol 3-phosphate → CMP + proton + Phosphatidylglycerophosphate (15-methyl-hexadecanoyl, iso-C17)  (cytosol)
   Genes: Slackia_faecicanis_DSM_17537__.RAST.CDS.458 or Slackia_faecicanis_DSM_17537__.RAST.CDS.212
   MetaNetX MNXR28716

84. isoheptadecanoyl-Phosphatidylglycerophosphate phosphohydrolase (PGPPI17), EC 3.1.3.27
   Water + Phosphatidylglycerophosphate (15-methyl-hexadecanoyl, iso-C17) → Phosphatidylglycerol (15-methyl-hexadecanoyl, iso-C17) + hydrogenphosphate  (cytosol)
   MetaNetX MNXR28722

85. isoheptadecanoyl-CDPdiacylglycerol-serine O-phosphatidyltransferase (PSSAI17), EC 2.7.8.8
   CDP-1,2-diisoheptadecanoylglycerol (15-methyl-hexadecanoyl, iso-C17) + L-serine → CMP + proton + Phosphatidylserine (15-methyl-hexadecanoyl, iso-C17)  (cytosol)
   MetaNetX MNXR28683

86. isoheptadecanoyl-phosphatidylserine decarboxylase (PSDI17), EC 4.1.1.65
   proton + Phosphatidylserine (15-methyl-hexadecanoyl, iso-C17) → Carbon dioxide + Phosphatidylethanolamine (15-methyl-hexadecanoyl, iso-C17)  (cytosol)
   MetaNetX MNXR28689

87. glycerol-3-phosphate cytidylyltransferase (G3PCT), EC 2.7.7.39
   CTP + Glycerol 3-phosphate + proton → CDPglycerol + Diphosphate  (cytosol)
   MetaNetX MNXR99874

88. Glycerol-3-Phosphate Dehydrogenase (NAD) (G3PD1), EC 1.1.1.94
   Glycerol 3-phosphate + Nicotinamide adenine dinucleotide ⇌ Dihydroxyacetone phosphate + proton + Nicotinamide adenine dinucleotide - reduced  (cytosol)
   Genes: Slackia_faecicanis_DSM_17537__.RAST.CDS.286
   MetaNetX MNXR2438

89. Alkaline Phosphatase (ALKP), EC 3.1.3.1
   Dihydroxyacetone phosphate + Water → glycerone + hydrogenphosphate  (cytosol)
   Genes: Slackia_faecicanis_DSM_17537__.RAST.CDS.720
   MetaNetX MNXR662

90. glycerol-3-phosphate dehydrogenase (NADP) (G3PD2), EC 1.1.1.94
   Glycerol 3-phosphate + Nicotinamide adenine dinucleotide phosphate → Dihydroxyacetone phosphate + proton + Nicotinamide adenine dinucleotide phosphate - reduced  (cytosol)
   Genes: Slackia_faecicanis_DSM_17537__.RAST.CDS.286
   Rhea 11099; KEGG R00844; MetaNetX MNXR99877

91. Phosphatidylserine syntase (n-C18:0) (PSSA180), EC 2.7.8.8
   CDP-1,2-dioctadecanoylglycerol + L-serine → CMP + proton + phosphatidylserine (dioctadecanoyl, n-C18:0)  (cytosol)
   MetaNetX MNXR69817

92. Phosphatidylserine decarboxylase (n-C18:0) (PSD180), EC 4.1.1.65
   proton + phosphatidylserine (dioctadecanoyl, n-C18:0) → Carbon dioxide + phosphatidylethanolamine (dioctadecanoyl, n-C18:0)  (cytosol)
   MetaNetX MNXR69806

93. apolipoprotein N acyl transferase (APAT), EC 2.3.1.-
   Acetyl-CoA + Water + 2,3,4,5-Tetrahydrodipicolinate ⇌ N Acetyl L 2 amino 6 oxopimelate + Coenzyme A  (cytosol)
   Genes: Slackia_faecicanis_DSM_17537__.RAST.CDS.1786
   MetaNetX MNXR7835

94. diacylglycerol kinase (n-C12:0) (DAGK120), EC 2.7.1.107
   1,2-Diacyl-sn-glycerol (didodecanoyl, n-C12:0) + ATP → ADP + proton + 1,2-didodecanoyl-sn-glycerol 3-phosphate  (cytosol)
   Genes: Slackia_faecicanis_DSM_17537__.RAST.CDS.106
   MetaNetX MNXR94179

95. diacylglycerol kinase (n-C14:0) (DAGK140), EC 2.7.1.107
   1,2-Diacyl-sn-glycerol (ditetradecanoyl, n-C14:0) + ATP → ADP + proton + 1,2-ditetradecanoyl-sn-glycerol 3-phosphate  (cytosol)
   Genes: Slackia_faecicanis_DSM_17537__.RAST.CDS.106
   MetaNetX MNXR94180

96. diacylglycerol kinase (n-C14:1) (DAGK141), EC 2.7.1.107
   1,2-Diacyl-sn-glycerol (ditetradec-7-enoyl, n-C14:1) + ATP → ADP + proton + 1,2-ditetradec-7-enoyl-sn-glycerol 3-phosphate  (cytosol)
   Genes: Slackia_faecicanis_DSM_17537__.RAST.CDS.106
   MetaNetX MNXR94181

97. diacylglycerol kinase (n-C16:0) (DAGK160), EC 2.7.1.107
   1,2-Diacyl-sn-glycerol (dihexadecanoyl, n-C16:0) + ATP → ADP + proton + 1,2-dihexadecanoyl-sn-glycerol 3-phosphate  (cytosol)
   Genes: Slackia_faecicanis_DSM_17537__.RAST.CDS.106
   MetaNetX MNXR82117

98. diacylglycerol kinase (n-C16:1) (DAGK161), EC 2.7.1.107
   1,2-Diacyl-sn-glycerol (dihexadec-9-enoyl, n-C16:1) + ATP → ADP + proton + 1,2-dihexadec-9-enoyl-sn-glycerol 3-phosphate  (cytosol)
   Genes: Slackia_faecicanis_DSM_17537__.RAST.CDS.106
   MetaNetX MNXR94182

99. diacylglycerol kinase (n-C18:0) (DAGK180), EC 2.7.1.107
   1,2-Diacyl-sn-glycerol (dioctadecanoyl, n-C18:0) + ATP → ADP + proton + 1,2-dioctadecanoyl-sn-glycerol 3-phosphate  (cytosol)
   Genes: Slackia_faecicanis_DSM_17537__.RAST.CDS.106
   MetaNetX MNXR94183

100. diacylglycerol kinase (n-C18:1) (DAGK181), EC 2.7.1.107
   1,2-Diacyl-sn-glycerol (dioctadec-11-enoyl, n-C18:1) + ATP → ADP + proton + 1,2-dioctadec-11-enoyl-sn-glycerol 3-phosphate  (cytosol)
   Genes: Slackia_faecicanis_DSM_17537__.RAST.CDS.106
   MetaNetX MNXR94184

101. anteisoheptadecanoyl-Diacylglycerol kinase (IAHDGK), EC 2.7.1.107
   1,2-Dianteisoheptadecanoyl-sn-glycerol + ATP → ADP + proton + 1,2-dianteisoheptadecanoyl-sn-glycerol 3-phosphate (14-methyl-hexadecanoyl, anteiso-C17)  (cytosol)
   Genes: Slackia_faecicanis_DSM_17537__.RAST.CDS.106
   MetaNetX MNXR28711

102. anteisopentadecanoyl-Diacylglycerol kinase (IAPDGK), EC 2.7.1.107
   1,2-Dianteisopentadecanoyl-sn-glycerol + ATP → ADP + proton + 1,2-dianteisopentadecanoyl-sn-glycerol 3-phosphate (12-methyl-tetradecanoyl, anteiso-C15)  (cytosol)
   Genes: Slackia_faecicanis_DSM_17537__.RAST.CDS.106
   MetaNetX MNXR28714

103. isoheptadecanoyl-Diacylglycerol kinase (IHDGK), EC 2.7.1.107
   1,2-Diisoheptadecanoyl-sn-glycerol + ATP → ADP + proton + 1,2-diisoheptadecanoyl-sn-glycerol 3-phosphate (15-methyl-hexadecanoyl, iso-C17)  (cytosol)
   Genes: Slackia_faecicanis_DSM_17537__.RAST.CDS.106
   MetaNetX MNXR28710

104. isohexadecanoyl-Diacylglycerol kinase (IHXDGK), EC 2.7.1.107
   1,2-Diisohexadecanoyl-sn-glycerol + ATP → ADP + proton + 1,2-diisohexadecanoyl-sn-glycerol 3-phosphate (14-methyl-pentadecanoyl, iso-C16)  (cytosol)
   Genes: Slackia_faecicanis_DSM_17537__.RAST.CDS.106
   MetaNetX MNXR28715

105. isopentadecanoyl-Diacylglycerol kinase (IPDGK), EC 2.7.1.107
   1,2-Diisopentadecanoyl-sn-glycerol + ATP → ADP + proton + 1,2-diisopentadecanoyl-sn-glycerol 3-phosphate (13-methyl-tetradecanoyl, iso-C15)  (cytosol)
   Genes: Slackia_faecicanis_DSM_17537__.RAST.CDS.106
   MetaNetX MNXR28713

106. isotetradecanoyl-Diacylglycerol kinase (ITDGK), EC 2.7.1.107
   1,2-Diisotetradecanoyl-sn-glycerol + ATP → ADP + proton + 1,2-diisotetradecanoyl-sn-glycerol 3-phosphate (12-methyl-tridecanoyl, iso-C14)  (cytosol)
   Genes: Slackia_faecicanis_DSM_17537__.RAST.CDS.106
   MetaNetX MNXR28712

107. Lysophospholipase L1 (2-acylglycerophosphoethanolamine, n-C12:0) (LPLIPAL1E120), EC 3.1.1.5
   1-Acyl-sn-glycero-3-phosphoethanolamine (n-C12:0) + Water → laurate + sn-Glycero-3-phosphoethanolamine + proton  (cytosol)
   Genes: Slackia_faecicanis_DSM_17537__.RAST.CDS.850
   MetaNetX MNXR94194

108. Lysophospholipase L1 (2-acylglycerophosphoethanolamine, n-C14:0) (LPLIPAL1E140), EC 3.1.1.5
   1-Acyl-sn-glycero-3-phosphoethanolamine (n-C14:0) + Water → sn-Glycero-3-phosphoethanolamine + proton + tetradecanoate (n-C14:0)  (cytosol)
   Genes: Slackia_faecicanis_DSM_17537__.RAST.CDS.850
   MetaNetX MNXR3277

109. Lysophospholipase L1 (2-acylglycerophosphoethanolamine, n-C14:1) (LPLIPAL1E141), EC 3.1.1.5
   1-Acyl-sn-glycero-3-phosphoethanolamine (n-C14:1) + Water → sn-Glycero-3-phosphoethanolamine + proton + tetradecenoate (n-C14:1)  (cytosol)
   Genes: Slackia_faecicanis_DSM_17537__.RAST.CDS.850
   MetaNetX MNXR94195

110. Lysophospholipase L1 (2-acylglycerophosphoethanolamine, n-C16:0) (LPLIPAL1E160), EC 3.1.1.5
   1-Acyl-sn-glycero-3-phosphoethanolamine (n-C16:0) + Water → sn-Glycero-3-phosphoethanolamine + proton + Hexadecanoate (n-C16:0)  (cytosol)
   Genes: Slackia_faecicanis_DSM_17537__.RAST.CDS.850
   MetaNetX MNXR3279

111. Lysophospholipase L1 (2-acylglycerophosphoethanolamine, n-C16:1) (LPLIPAL1E161), EC 3.1.1.5
   1-Acyl-sn-glycero-3-phosphoethanolamine (n-C16:1) + Water → sn-Glycero-3-phosphoethanolamine + proton + Hexadecenoate (n-C16:1)  (cytosol)
   Genes: Slackia_faecicanis_DSM_17537__.RAST.CDS.850
   MetaNetX MNXR94196

112. Lysophospholipase L1 (2-acylglycerophosphoethanolamine, n-C18:0) (LPLIPAL1E180), EC 3.1.1.5
   1-Acyl-sn-glycero-3-phosphoethanolamine (n-C18:0) + Water → sn-Glycero-3-phosphoethanolamine + proton + octadecanoate (n-C18:0)  (cytosol)
   Genes: Slackia_faecicanis_DSM_17537__.RAST.CDS.850
   MetaNetX MNXR80382

113. Lysophospholipase L1 (2-acylglycerophosphoethanolamine, n-C18:1) (LPLIPAL1E181), EC 3.1.1.5
   1-Acyl-sn-glycero-3-phosphoethanolamine (n-C18:1) + Water → sn-Glycero-3-phosphoethanolamine + proton + octadecenoate (n-C18:1)  (cytosol)
   Genes: Slackia_faecicanis_DSM_17537__.RAST.CDS.850
   MetaNetX MNXR80383

114. Lysophospholipase L1 (2-acylglycerophosphoglycerol, n-C12:0) (LPLIPAL1G120), EC 3.1.1.5
   1-Acyl-sn-glycero-3-phosphoglycerol (n-C12:0) + Water → laurate + Glycerophosphoglycerol + proton  (cytosol)
   Genes: Slackia_faecicanis_DSM_17537__.RAST.CDS.850
   MetaNetX MNXR94197

115. Lysophospholipase L1 (2-acylglycerophosphoglycerol, n-C14:0) (LPLIPAL1G140), EC 3.1.1.5
   1-Acyl-sn-glycero-3-phosphoglycerol (n-C14:0) + Water → Glycerophosphoglycerol + proton + tetradecanoate (n-C14:0)  (cytosol)
   Genes: Slackia_faecicanis_DSM_17537__.RAST.CDS.850
   MetaNetX MNXR94198

116. Lysophospholipase L1 (2-acylglycerophosphoglycerol, n-C14:1) (LPLIPAL1G141), EC 3.1.1.5
   1-Acyl-sn-glycero-3-phosphoglycerol (n-C14:1) + Water → Glycerophosphoglycerol + proton + tetradecenoate (n-C14:1)  (cytosol)
   Genes: Slackia_faecicanis_DSM_17537__.RAST.CDS.850
   MetaNetX MNXR94199

117. Lysophospholipase L1 (2-acylglycerophosphoglycerol, n-C16:0) (LPLIPAL1G160), EC 3.1.1.5
   1-Acyl-sn-glycero-3-phosphoglycerol (n-C16:0) + Water → Glycerophosphoglycerol + proton + Hexadecanoate (n-C16:0)  (cytosol)
   Genes: Slackia_faecicanis_DSM_17537__.RAST.CDS.850
   MetaNetX MNXR94200

118. Lysophospholipase L1 (2-acylglycerophosphoglycerol, n-C16:1) (LPLIPAL1G161), EC 3.1.1.5
   1-Acyl-sn-glycero-3-phosphoglycerol (n-C16:1) + Water → Glycerophosphoglycerol + proton + Hexadecenoate (n-C16:1)  (cytosol)
   Genes: Slackia_faecicanis_DSM_17537__.RAST.CDS.850
   MetaNetX MNXR94201

119. Lysophospholipase L1 (2-acylglycerophosphoglycerol, n-C18:0) (LPLIPAL1G180), EC 3.1.1.5
   1-Acyl-sn-glycero-3-phosphoglycerol (n-C18:0) + Water → Glycerophosphoglycerol + proton + octadecanoate (n-C18:0)  (cytosol)
   Genes: Slackia_faecicanis_DSM_17537__.RAST.CDS.850
   MetaNetX MNXR94202

120. Lysophospholipase L1 (2-acylglycerophosphoglycerol, n-C18:1) (LPLIPAL1G181), EC 3.1.1.5
   1-Acyl-sn-glycero-3-phosphoglycerol (n-C18:1) + Water → Glycerophosphoglycerol + proton + octadecenoate (n-C18:1)  (cytosol)
   Genes: Slackia_faecicanis_DSM_17537__.RAST.CDS.850
   MetaNetX MNXR69346

121. Lysophospholipase L2 (2-acylglycerophosphotidate, n-C12:0) (LPLIPAL2A120), EC 3.1.1.5
   2-dodecanoyl-sn-glycerol 3-phosphate + Water → laurate + Glycerol 3-phosphate + 2 proton  (cytosol)
   Genes: Slackia_faecicanis_DSM_17537__.RAST.CDS.850
   MetaNetX MNXR69347

122. Lysophospholipase L2 (2-acylglycerophosphotidate, n-C14:0) (LPLIPAL2A140), EC 3.1.1.5
   2-tetradecanoyl-sn-glycerol 3-phosphate + Water → Glycerol 3-phosphate + 2 proton + tetradecanoate (n-C14:0)  (cytosol)
   Genes: Slackia_faecicanis_DSM_17537__.RAST.CDS.850
   MetaNetX MNXR69348

123. Lysophospholipase L2 (2-acylglycerophosphotidate, n-C14:1) (LPLIPAL2A141), EC 3.1.1.5
   2-tetradec-7-enoyl-sn-glycerol 3-phosphate + Water → Glycerol 3-phosphate + 2 proton + tetradecenoate (n-C14:1)  (cytosol)
   Genes: Slackia_faecicanis_DSM_17537__.RAST.CDS.850
   MetaNetX MNXR69349

124. Lysophospholipase L2 (2-acylglycerophosphotidate, n-C16:0) (LPLIPAL2A160), EC 3.1.1.5
   2-hexadecanoyl-sn-glycerol 3-phosphate + Water → Glycerol 3-phosphate + 2 proton + Hexadecanoate (n-C16:0)  (cytosol)
   Genes: Slackia_faecicanis_DSM_17537__.RAST.CDS.850
   MetaNetX MNXR83224

125. Lysophospholipase L2 (2-acylglycerophosphotidate, n-C16:1) (LPLIPAL2A161), EC 3.1.1.5
   2-hexadec-9-enoyl-sn-glycerol 3-phosphate + Water → Glycerol 3-phosphate + 2 proton + Hexadecenoate (n-C16:1)  (cytosol)
   Genes: Slackia_faecicanis_DSM_17537__.RAST.CDS.850
   MetaNetX MNXR80385

126. Lysophospholipase L2 (2-acylglycerophosphotidate, n-C18:0) (LPLIPAL2A180), EC 3.1.1.5
   2-octadecanoyl-sn-glycerol 3-phosphate + Water → Glycerol 3-phosphate + 2 proton + octadecanoate (n-C18:0)  (cytosol)
   Genes: Slackia_faecicanis_DSM_17537__.RAST.CDS.850
   MetaNetX MNXR83225

127. Lysophospholipase L2 (2-acylglycerophosphotidate, n-C18:1) (LPLIPAL2A181), EC 3.1.1.5
   2-octadec-11-enoyl-sn-glycerol 3-phosphate + Water → Glycerol 3-phosphate + 2 proton + octadecenoate (n-C18:1)  (cytosol)
   Genes: Slackia_faecicanis_DSM_17537__.RAST.CDS.850
   MetaNetX MNXR69352

128. Lysophospholipase L2 (2-acylglycerophosphoethanolamine, n-C12:0) (LPLIPAL2E120), EC 3.1.1.5
   2-Acyl-sn-glycero-3-phosphoethanolamine (n-C12:0) + Water → laurate + sn-Glycero-3-phosphoethanolamine + proton  (cytosol)
   Genes: Slackia_faecicanis_DSM_17537__.RAST.CDS.850
   MetaNetX MNXR94217

129. Lysophospholipase L2 (2-acylglycerophosphoethanolamine, n-C14:0) (LPLIPAL2E140), EC 3.1.1.5
   2-Acyl-sn-glycero-3-phosphoethanolamine (n-C14:0) + Water → sn-Glycero-3-phosphoethanolamine + proton + tetradecanoate (n-C14:0)  (cytosol)
   Genes: Slackia_faecicanis_DSM_17537__.RAST.CDS.850
   MetaNetX MNXR3312

130. Lysophospholipase L2 (2-acylglycerophosphoethanolamine, n-C14:1) (LPLIPAL2E141), EC 3.1.1.5
   2-Acyl-sn-glycero-3-phosphoethanolamine (n-C14:1) + Water → sn-Glycero-3-phosphoethanolamine + proton + tetradecenoate (n-C14:1)  (cytosol)
   Genes: Slackia_faecicanis_DSM_17537__.RAST.CDS.850
   MetaNetX MNXR94218

131. Lysophospholipase L2 (2-acylglycerophosphoethanolamine, n-C16:0) (LPLIPAL2E160), EC 3.1.1.5
   2-Acyl-sn-glycero-3-phosphoethanolamine (n-C16:0) + Water → sn-Glycero-3-phosphoethanolamine + proton + Hexadecanoate (n-C16:0)  (cytosol)
   Genes: Slackia_faecicanis_DSM_17537__.RAST.CDS.850
   MetaNetX MNXR69370

132. Lysophospholipase L2 (2-acylglycerophosphoethanolamine, n-C16:1) (LPLIPAL2E161), EC 3.1.1.5
   2-Acyl-sn-glycero-3-phosphoethanolamine (n-C16:1) + Water → sn-Glycero-3-phosphoethanolamine + proton + Hexadecenoate (n-C16:1)  (cytosol)
   Genes: Slackia_faecicanis_DSM_17537__.RAST.CDS.850
   MetaNetX MNXR94219

133. Lysophospholipase L2 (2-acylglycerophosphoethanolamine, n-C18:0) (LPLIPAL2E180), EC 3.1.1.5
   2-Acyl-sn-glycero-3-phosphoethanolamine (n-C18:0) + Water → sn-Glycero-3-phosphoethanolamine + proton + octadecanoate (n-C18:0)  (cytosol)
   Genes: Slackia_faecicanis_DSM_17537__.RAST.CDS.850
   MetaNetX MNXR69371

134. Lysophospholipase L2 (2-acylglycerophosphoethanolamine, n-C18:1) (LPLIPAL2E181), EC 3.1.1.5
   2-Acyl-sn-glycero-3-phosphoethanolamine (n-C18:1) + Water → sn-Glycero-3-phosphoethanolamine + proton + octadecenoate (n-C18:1)  (cytosol)
   Genes: Slackia_faecicanis_DSM_17537__.RAST.CDS.850
   MetaNetX MNXR94220

135. Lysophospholipase L2 (2-acylglycerophosphoglycerol, n-C12:0) (LPLIPAL2G120), EC 3.1.1.5
   2-Acyl-sn-glycero-3-phosphoglycerol (n-C12:0) + Water → laurate + Glycerophosphoglycerol + proton  (cytosol)
   Genes: Slackia_faecicanis_DSM_17537__.RAST.CDS.850
   MetaNetX MNXR94221

136. Lysophospholipase L2 (2-acylglycerophosphoglycerol, n-C14:0) (LPLIPAL2G140), EC 3.1.1.5
   2-Acyl-sn-glycero-3-phosphoglycerol (n-C14:0) + Water → Glycerophosphoglycerol + proton + tetradecanoate (n-C14:0)  (cytosol)
   Genes: Slackia_faecicanis_DSM_17537__.RAST.CDS.850
   MetaNetX MNXR94222

137. Lysophospholipase L2 (2-acylglycerophosphoglycerol, n-C14:1) (LPLIPAL2G141), EC 3.1.1.5
   2-Acyl-sn-glycero-3-phosphoglycerol (n-C14:1) + Water → Glycerophosphoglycerol + proton + tetradecenoate (n-C14:1)  (cytosol)
   Genes: Slackia_faecicanis_DSM_17537__.RAST.CDS.850
   MetaNetX MNXR94223

138. Lysophospholipase L2 (2-acylglycerophosphoglycerol, n-C16:0) (LPLIPAL2G160), EC 3.1.1.5
   2-Acyl-sn-glycero-3-phosphoglycerol (n-C16:0) + Water → Glycerophosphoglycerol + proton + Hexadecanoate (n-C16:0)  (cytosol)
   Genes: Slackia_faecicanis_DSM_17537__.RAST.CDS.850
   MetaNetX MNXR94224

139. Lysophospholipase L2 (2-acylglycerophosphoglycerol, n-C16:1) (LPLIPAL2G161), EC 3.1.1.5
   2-Acyl-sn-glycero-3-phosphoglycerol (n-C16:1) + Water → Glycerophosphoglycerol + proton + Hexadecenoate (n-C16:1)  (cytosol)
   Genes: Slackia_faecicanis_DSM_17537__.RAST.CDS.850
   MetaNetX MNXR94225

140. Lysophospholipase L2 (2-acylglycerophosphoglycerol, n-C18:0) (LPLIPAL2G180), EC 3.1.1.5
   2-Acyl-sn-glycero-3-phosphoglycerol (n-C18:0) + Water → Glycerophosphoglycerol + proton + octadecanoate (n-C18:0)  (cytosol)
   Genes: Slackia_faecicanis_DSM_17537__.RAST.CDS.850
   MetaNetX MNXR94226

141. Lysophospholipase L2 (2-acylglycerophosphoglycerol, n-C18:1) (LPLIPAL2G181), EC 3.1.1.5
   2-Acyl-sn-glycero-3-phosphoglycerol (n-C18:1) + Water → Glycerophosphoglycerol + proton + octadecenoate (n-C18:1)  (cytosol)
   Genes: Slackia_faecicanis_DSM_17537__.RAST.CDS.850
   MetaNetX MNXR94227